EMBL GEMs Mycobacterium litorale F4: 4 hydroxyphenylacetate catabolism
Organism: Mycobacterium litorale F4
4 reactions and 3 genes.
The model file names no subsystems; reactions are grouped by the subsystem or pathway that their identifiers have in BiGG, VMH, KEGG or MetaCyc, so a group may be only a fragment of its pathway.

1. 3 4 dihydroxyphenylacetate 2 3 dioxygenase, EC 1.13.11.15
   O2 + 3-4-Dihydroxyphenylacetate → H+ + 2-Hydroxy-5-carboxymethylmuconate-Semialdehyde  (cytosol)

2. 4 carboxy 2 hydroxymuconate 6 semialdehyde dehydrogenase, EC 1.2.1.60
   H2O + NAD+ + 2-Hydroxy-5-carboxymethylmuconate-Semialdehyde → 2 H+ + NADH + 5-Carboxymethyl-2-hydroxymuconate  (cytosol)
   Genes: WP_078019485.1 or WP_078019933.1

3. 5 carboxymethyl 2 hydroxymuconate delta isomerase, EC 5.3.3.10
   5-Carboxymethyl-2-hydroxymuconate → 5-Carboxy-2-oxohept-3-enedioate  (cytosol)

4. 5 carboxy 2 oxohept 3 enedioate decarboxylation
   H+ + 5-Carboxy-2-oxohept-3-enedioate → CO2 + 2-Hydroxyhepta-2-4-dienedioate  (cytosol)
   Genes: WP_078020079.1